5-methoxycarbonylmethyl-2-thiouridine-tRNA biosynthesis in Pygoscelis adeliae

Class: tRNA modification. Proteins placed by automatic annotation (unreviewed entries).

Member: tRNA carboxymethyluridine synthase (EC 2.3.1.311). Genes: AS28_01642 (A0A093NVL3)
  uridine(34) in tRNA + acetyl-CoA + S-adenosyl-L-methionine + H2O = 5-(carboxymethyl)uridine(34) in tRNA + 5'-deoxyadenosine + L-methionine + CoA + 2 H(+) [RHEA:61020]
Other members. Genes: AS28_03685 (A0A093NCN0), AS28_07695 (A0A093NLV7), AS28_01203 (A0A093R4A1), AS28_10752 (A0A093R5Z1)
